2-deoxy-D-ribose 1-phosphate degradation in Desulfosporosinus fructosivorans

Class: Carbohydrate degradation. Proteins placed by automatic annotation (unreviewed entries).

Sub-pathway: D-glyceraldehyde 3-phosphate and acetaldehyde from 2-deoxy-alpha-D-ribose 1-phosphate
Step 2 of 2: deoxyribose-phosphate aldolase (EC 4.1.2.4). Genes: deoC (E4K67_07235, A0A4Z0R9A6), deoC (E4K67_02495, A0A4Z0RF60)
  2-deoxy-D-ribose 5-phosphate = D-glyceraldehyde 3-phosphate + acetaldehyde [RHEA:12821]
